# Retreg1
Organism: Mus musculus (translated from human by orthology)
Evidence: text mining, prediction, high-throughput screens or automatic expansion of pathway diagrams; not curated as such by hand
Identifier: Q8VE91
Protein name: Reticulophagy regulator 1

Text-mined or predicted regulation:
1. Transcription factors without a cited paper, each regulates transcription of Retreg1: Cdx2 [ReMap, DoRothEA confidence D]; Ctcf, E2f1, E2f4, Egr1, Esr1, Ets1, Foxa1, Gata3, Hnf4a, Stat1, Tfap2c [PAZAR, DoRothEA confidence D]; Sox2 [ARACNe-GTEx, PAZAR, DoRothEA confidence D]